EMBL GEMs Shewanella violacea DSS12: Cofactor and Prosthetic Group Biosynthesis
Organism: Shewanella violacea DSS12
155 reactions and 144 genes.
The model file names no subsystems; reactions are grouped by the subsystem or pathway that their identifiers have in BiGG, VMH, KEGG or MetaCyc, so a group may be only a fragment of its pathway.

reaction | equation | compartment | EC | gene rule | PMID
4-amino-4-deoxychorismate synthase | Chorismate + L-Glutamine → 4-amino-4-deoxychorismate + L-Glutamate | cytosol | 2.6.1.85 | WP_013049778.1 and WP_041419843.1 | -
4-aminobenzoate synthase | 4-amino-4-deoxychorismate → 4-Aminobenzoate + H+ + Pyruvate | cytosol | 4.1.3.38 | WP_013051847.1 or WP_041419912.1 | -
Dihydropteroate synthase | 4-Aminobenzoate + 6-hydroxymethyl-dihydropterin pyrophosphate → Dihydropteroate + Diphosphate | cytosol | 2.5.1.15 | WP_013052561.1 | -
Dihydrofolate synthase | ATP + Dihydropteroate + L-Glutamate → ADP + 7,8-Dihydrofolate + H+ + Phosphate | cytosol | 6.3.2.17 | WP_013052146.1 | -
Dihydrofolate reductase | 7,8-Dihydrofolate + H+ + NADPH ⇌ NADP+ + 5,6,7,8-Tetrahydrofolate | cytosol | 1.5.1.3 | WP_041419651.1 | -
1-deoxy-D-xylulose 5-phosphate synthase | Glyceraldehyde 3-phosphate + H+ + Pyruvate → CO2 + 1-deoxy-D-xylulose 5-phosphate | cytosol | 2.2.1.7 | WP_013050401.1 | -
1-deoxy-D-xylulose reductoisomerase | 1-deoxy-D-xylulose 5-phosphate + H+ + NADPH → 2-C-methyl-D-erythritol 4-phosphate + NADP+ | cytosol | 1.1.1.267 | WP_013050520.1 | -
2-C-methyl-D-erythritol 4-phosphate cytidylyltransferase | 2-C-methyl-D-erythritol 4-phosphate + CTP + H+ → 4-(cytidine 5'-diphospho)-2-C-methyl-D-erythritol + Diphosphate | cytosol | 2.7.7.60 | WP_013052441.1 | -
4-(cytidine 5'-diphospho)-2-C-methyl-D-erythritol kinase | 4-(cytidine 5'-diphospho)-2-C-methyl-D-erythritol + ATP → 2-phospho-4-(cytidine 5'-diphospho)-2-C-methyl-D-erythritol + ADP + H+ | cytosol | 2.7.1.148 | WP_041420026.1 | -
2-C-methyl-D-erythritol 2,4-cyclodiphosphate synthase | 2-phospho-4-(cytidine 5'-diphospho)-2-C-methyl-D-erythritol → 2-C-methyl-D-erythritol 2,4-cyclodiphosphate + CMP | cytosol | 4.6.1.12 | WP_013052440.1 | -
2C-methyl-D-erythritol 2,4 cyclodiphosphate dehydratase | 2-C-methyl-D-erythritol 2,4-cyclodiphosphate + NADH → 1-hydroxy-2-methyl-2-(E)-butenyl 4-diphosphate + H2O + NAD+ | cytosol | - | WP_013050656.1 | -
1-hydroxy-2-methyl-2-(E)-butenyl 4-diphosphate reductase (dmpp) | H+ + 1-hydroxy-2-methyl-2-(E)-butenyl 4-diphosphate + NADH → Dimethylallyl diphosphate + H2O + NAD+ | cytosol | 1.17.1.2 | WP_013050287.1 or WP_013051350.1 | -
Dimethylallyltranstransferase | Dimethylallyl diphosphate + Isopentenyl diphosphate → Geranyl diphosphate + Diphosphate | cytosol | 2.5.1.1 | WP_013050402.1 | -
Geranyltranstransferase | Geranyl diphosphate + Isopentenyl diphosphate → Farnesyl diphosphate + Diphosphate | cytosol | 2.5.1.10 | WP_013050402.1 | -
Heme O synthase | Farnesyl diphosphate + H2O + Protoheme → Heme O + Diphosphate | cytosol | 2.5.1.- | WP_013049468.1 or WP_041420140.1 | -
Octaprenyl pyrophosphate synthase | Farnesyl diphosphate + 5 Isopentenyl diphosphate → All-trans-Octaprenyl diphosphate + 5 Diphosphate | cytosol | 2.5.1.90 | WP_013050069.1 | -
1,4-dihydroxy-2-naphthoate octaprenyltransferase | 1,4-Dihydroxy-2-naphthoate + All-trans-Octaprenyl diphosphate → 2-Demethylmenaquinone 8 + CO2 + H+ + Diphosphate | cytosol | - | WP_013052385.1 | -
S-adenosylmethione:2-demethylmenaquinone methyltransferase | 2-Demethylmenaquinone 8 + S-Adenosyl-L-methionine → S-Adenosyl-L-homocysteine + H+ + Menaquinone 8 | cytosol | - | WP_013053068.1 or WP_013053070.1 | -
L-aspartate oxidase | L-Aspartate + Menaquinone 8 → H+ + Iminoaspartate + Menaquinol 8 | cytosol | - | WP_013050213.1 | -
Quinolinate synthase | Dihydroxyacetone phosphate + Iminoaspartate → 2 H2O + Phosphate + Quinolinate | cytosol | 2.5.1.72 | WP_013051321.1 | -
Nicotinate-nucleotide diphosphorylase (carboxylating) | 2 H+ + 5-Phospho-alpha-D-ribose 1-diphosphate + Quinolinate → CO2 + Nicotinate D-ribonucleotide + Diphosphate | cytosol | 2.4.2.19 | WP_013049545.1 | -
1,4-dihydroxy-2-naphthoate octaprenyltransferase | 1,4-Dihydroxy-2-naphthoate + H+ + All-trans-Octaprenyl diphosphate → 2-Demethylmenaquinol 8 + CO2 + Diphosphate | cytosol | 2.5.1.74 | WP_013052385.1 | -
S-adenosylmethione:2-demthylmenaquinole methyltransferase (menaquinone 8) | 2-Demethylmenaquinol 8 + S-Adenosyl-L-methionine → S-Adenosyl-L-homocysteine + H+ + Menaquinol 8 | cytosol | 2.1.1.163 | WP_013051631.1 or WP_013053070.1 | -
Hydroxybenzoate octaprenyltransferase | 4-Hydroxybenzoate + All-trans-Octaprenyl diphosphate → 3-Octaprenyl-4-hydroxybenzoate + Diphosphate | cytosol | 2.5.1.39 | WP_013053140.1 | -
Octaprenyl-hydroxybenzoate decarboxylase | 3-Octaprenyl-4-hydroxybenzoate + H+ → 2-Octaprenylphenol + CO2 | cytosol | 4.1.1.98 | WP_013053184.1 | -
2-Octaprenylphenol hydroxylase | 2-Octaprenylphenol + 0.5 O2 → 2-Octaprenyl-6-hydroxyphenol | cytosol | - | WP_013053072.1 | -
Undecaprenyl diphosphate synthase | Farnesyl diphosphate + 8 Isopentenyl diphosphate → 8 Diphosphate + Undecaprenyl diphosphate | cytosol | 2.5.1, 2.5.1.31, 2.5.1. | WP_013050518.1 | -
1-hydroxy-2-methyl-2-(E)-butenyl 4-diphosphate reductase (ipdp) | H+ + 1-hydroxy-2-methyl-2-(E)-butenyl 4-diphosphate + NADH → H2O + Isopentenyl diphosphate + NAD+ | cytosol | 1.17.1.2 | WP_013050287.1 or WP_013051350.1 | -
2C-methyl-D-erythritol 2,4 cyclodiphosphate dehydratase | 2-C-methyl-D-erythritol 2,4-cyclodiphosphate + 2 Flavodoxin reduced + H+ → 2 Flavodoxin semi oxidized + 1-hydroxy-2-methyl-2-(E)-butenyl 4-diphosphate + H2O | cytosol | - | WP_013050656.1 and WP_013051309.1 | -
Pyridoxine 5'-phosphate synthase | 1-deoxy-D-xylulose 5-phosphate + NAD+ + O-Phospho-4-hydroxy-L-threonine → CO2 + H+ + 2 H2O + NADH + Pyridoxine 5'-phosphate + Phosphate | cytosol | - | WP_013050080.1 and WP_013050223.1 | -
Pyridoxine 5'-phosphate oxidase | O2 + Pyridoxine 5'-phosphate → Hydrogen peroxide + Pyridoxal 5'-phosphate | cytosol | 1.4.3.5 | WP_013051797.1 | -
D-alanine transaminase | D-Alanine + Pyridoxal 5'-phosphate → Pyridoxamine 5'-phosphate + Pyruvate | cytosol | - | WP_013050339.1 or WP_013052468.1 or (WP_013050339.1 and WP_013052468.1) | -
Pyridoxamine 5'-phosphate oxidase | H2O + O2 + Pyridoxamine 5'-phosphate → Hydrogen peroxide + Ammonium + Pyridoxal 5'-phosphate | cytosol | 1.4.3.5 | WP_013051797.1 | -
Alanine transaminase | L-Alanine + Pyridoxal 5'-phosphate → Pyridoxamine 5'-phosphate + Pyruvate | cytosol | - | WP_013050339.1 or WP_013052468.1 or (WP_013050339.1 and WP_013052468.1) | -
Thiazole phosphate synthesis | ATP + L-Cysteine + 1-deoxy-D-xylulose 5-phosphate + L-Tyrosine → 4-Methyl-5-(2-phosphoethyl)-thiazole + L-Alanine + AMP + CO2 + H+ + H2O + Diphosphate + 4-Hydroxy-benzyl alcohol | cytosol | - | WP_013052461.1 or (WP_013050407.1 and WP_013051641.1 and WP_013051642.1 and WP_013051643.1 and WP_013051644.1 and WP_041419774.1) | -
Thiamine-phosphate diphosphorylase | 2-Methyl-4-amino-5-hydroxymethylpyrimidine diphosphate + 4-Methyl-5-(2-phosphoethyl)-thiazole + H+ → Diphosphate + Thiamin monophosphate | cytosol | 2.5.1.3 | WP_013051645.1 | -
Thiamine-phosphate kinase | ATP + Thiamin monophosphate → ADP + Thiamine diphosphate | cytosol | 2.7.4.16 | WP_013050407.1 or WP_013052461.1 | -
2-oxoglutarate decarboxylase | 2-Oxoglutarate + H+ + Thiamine diphosphate → CO2 + Succinate semialdehyde-thiamin diphosphate anion | cytosol | 4.1.1.71 | WP_013049506.1 | -
2-succinyl-6-hydroxy-2,4-cyclohexadiene 1-carboxylate synthase | Isochorismate + Succinate semialdehyde-thiamin diphosphate anion → 2-Succinyl-6-hydroxy-2,4-cyclohexadiene-1-carboxylate + Pyruvate + Thiamine diphosphate | cytosol | - | WP_013049506.1 | -
O-succinylbenzoate-CoA synthase | 2-Succinyl-6-hydroxy-2,4-cyclohexadiene-1-carboxylate → H2O + O-Succinylbenzoate | cytosol | 4.2.1.113 | WP_041419554.1 | -
O-succinylbenzoate-CoA ligase | ATP + CoA + O-Succinylbenzoate → AMP + Diphosphate + O-Succinylbenzoyl-CoA | cytosol | 6.2.1.26 | WP_013049503.1 or WP_041420390.1 | -
Naphthoate synthase | O-Succinylbenzoyl-CoA → CoA + 1,4-Dihydroxy-2-naphthoate | cytosol | 4.1.3.36 | WP_013051356.1 or WP_013053568.1 | -
Thiazole phosphate synthesis | ATP + Dehydroglycine + 1-deoxy-D-xylulose 5-phosphate + H+ + IscS with bound sulfur + NADPH → 4-Methyl-5-(2-phosphoethyl)-thiazole + AMP + CO2 + 2 H2O + IscS sulfur acceptor protein + NADP+ + Diphosphate | cytosol | - | WP_013050407.1 and WP_013051641.1 and WP_013051643.1 and WP_013051644.1 and WP_041419774.1 | -
ISC Cysteine desulfuration | L-Cysteine + IscS sulfur acceptor protein → L-Alanine + IscS with bound sulfur | cytosol | - | WP_013053028.1 or WP_041419774.1 | -
ISC [2Fe-2S] regeneration | [2Fe-1S] desulfurated iron-sulfur cluster + IscS with bound sulfur + IscU scaffold protein → 4 H+ + IscS sulfur acceptor protein + IscU with bound [2Fe-2S] cluster | cytosol | - | WP_005497959.1 and WP_041419774.1 | -
ISC [2Fe-2S] Synthesis II | FADH2 + 2 Fe2+ + 2 IscS with bound sulfur + IscU with bound [2Fe-2S] cluster → FAD + 6 H+ + 2 IscS sulfur acceptor protein + IscU with two bound [2Fe-2S] clusters | cytosol | - | WP_005497959.1 and WP_041419774.1 and WP_041420080.1 | -
ISC [4Fe-4S] Reduction | FADH2 + 2 H+ + IscU with two bound [2Fe-2S] clusters → FAD + IscU with bound [4Fe-4S] cluster | cytosol | - | WP_005497959.1 | -
ISC [4Fe-4S] Transfer | 4 H+ + IscU with bound [4Fe-4S] cluster → [4Fe-4S] iron-sulfur cluster + IscU scaffold protein | cytosol | - | WP_005497959.1 and WP_013050871.1 | -
Iron-sulfur cluster damage (peroxide, spontaneous) | 2 [4Fe-4S] iron-sulfur cluster + 2 H+ + Hydrogen peroxide → 2 [3Fe-4S] damaged iron-sulfur cluster + 2 Fe3+ + 2 H2O | cytosol | - | none (spontaneous) | -
Iron-sulfur cluster repair | [3Fe-4S] damaged iron-sulfur cluster + Fe2+ → [4Fe-4S] iron-sulfur cluster | cytosol | - | WP_013053096.1 | -
Iron-sulfur cluster damage (nitrous oxide, spontaneous) | 2 [4Fe-4S] iron-sulfur cluster + 2 H+ + 2 Nitric oxide → 2 [3Fe-4S] damaged iron-sulfur cluster + 2 Fe3+ + H2O + Nitrous oxide | cytosol | - | none (spontaneous) | -
Fe(III) reduction | FADH2 + 2 Fe3+ → FAD + 2 Fe2+ + 2 H+ | cytosol | - | WP_013053185.1 | -
Ferrochelatase | Fe2+ + Protoporphyrin → 2 H+ + Protoheme | cytosol | 4.99.1.1 | WP_041419938.1 | -
Sirohydrochlorin ferrochelatase | Fe2+ + Sirohydrochlorin → 3 H+ + Siroheme | cytosol | 4.99.1.4 | WP_013052786.1 or WP_041419612.1 | -
Lipoate synthase | [4Fe-4S] iron-sulfur cluster + 2 S-Adenosyl-L-methionine + H+ + NAD+ + Octanoate (protein bound) → [2Fe-2S] iron-sulfur cluster + 2 5'-Deoxyadenosine + 2 Fe2+ + Lipoate (protein bound) + 2 L-Methionine + NADH | cytosol | - | WP_013052679.1 | -
Biotin synthase | [2Fe-2S] iron-sulfur cluster + S-Adenosyl-L-methionine + Dethiobiotin → [2Fe-1S] desulfurated iron-sulfur cluster + Biotin + 5'-Deoxyadenosine + H+ + L-Methionine | cytosol | - | WP_013051980.1 | -
Biotin synthase | Dethiobiotin + 2 Sulfur ⇌ Biotin + Hydrogen sulfide | cytosol | 2.8.1.6 | - | -
5'-deoxyadenosine nuclosidase | 5'-Deoxyadenosine + H2O → 5'-deoxyribose + Adenine | cytosol | - | WP_013050194.1 | -
ISC [2Fe-2S] Transfer | 4 H+ + IscU with bound [2Fe-2S] cluster → [2Fe-2S] iron-sulfur cluster + IscU scaffold protein | cytosol | - | WP_005497959.1 and WP_013050871.1 | -
MoaD sulfuration (nadh, assumed) | IscS with bound sulfur + MoaD Protein with bound AMP + NADH → AMP + IscS sulfur acceptor protein + MoaD Protein with thiocarboxylate + NAD+ | cytosol | - | WP_013053499.1 and WP_041419774.1 | -
Molybdopterin synthase | Cyclic pyranopterin monophosphate + Cu2+ + 2 MoaD Protein with thiocarboxylate → 5 H+ + 2 MoaD Protein with carboxylate + Molybdopterin | cytosol | - | WP_013053498.1 and WP_013053499.1 | -
Molybdopterin synthase sulfurylase | ATP + H+ + MoaD Protein with carboxylate → MoaD Protein with bound AMP + Diphosphate | cytosol | - | WP_013053477.1 | -
Molybdopterin adenylyltransferase | ATP + H+ + Molybdopterin → Adenylated molybdopterin + Diphosphate | cytosol | 2.7.7.75 | WP_013053554.1 | -
Bis-molybdenum cofactor synthase | Molybdenum cofactor + Adenylated molybdopterin → AMP + Bis-molybdenum cofactor + Cu2+ | cytosol | - | WP_013053476.1 | -
Bis-molybdopterin guanine dinucleotide synthase (single GDP) | Bis-molybdenum cofactor + GTP + H+ → Bis-molybdopterin mono-guanine dinucleotide + Diphosphate | cytosol | - | WP_013049402.1 | -
Bis-molybdopterin guanine dinucleotide synthase | Bis-molybdopterin mono-guanine dinucleotide + GTP + H+ → Bis-molybdopterin guanine dinucleotide + Diphosphate | cytosol | - | WP_013049402.1 | -
Molybdenum cofactor synthase | 2 H+ + Molybdate + Adenylated molybdopterin → AMP + Cu2+ + H2O + Molybdenum cofactor | cytosol | - | WP_013053476.1 | -
Gamma-glutamylcysteine synthetase | ATP + L-Cysteine + L-Glutamate → ADP + Gamma-L-Glutamyl-L-cysteine + H+ + Phosphate | cytosol | 6.3.2.2 | WP_049791111.1 | -
Glutathione synthetase | ATP + Gamma-L-Glutamyl-L-cysteine + Glycine → ADP + Reduced glutathione + H+ + Phosphate | cytosol | 6.3.2.3 | WP_013052754.1 or WP_013052951.1 | -
Formaldehyde glutathione ligase (spontaneous) | Formaldehyde + Reduced glutathione ⇌ Hydroxymethylglutathione | cytosol | 4.4.1.22 | none (spontaneous) | -
Formaldehyde dehydrogenase | Hydroxymethylglutathione + NAD+ ⇌ S-Formylglutathione + H+ + NADH | cytosol | 1.1.1, 1.1.1.284 | WP_013052594.1 | -
S-Formylglutathione hydralase | S-Formylglutathione + H2O → Formate + Reduced glutathione + H+ | cytosol | 3.1.2.12 | WP_013052593.1 | -
Glutathione oxidoreductase | Oxidized glutathione + H+ + NADPH ⇌ 2 Reduced glutathione + NADP+ | cytosol | 1.8.1.7 | WP_041420151.1 | -
Glutamyl-tRNA synthetase | ATP + L-Glutamate + TRNA (Glu) → AMP + L-Glutamyl-tRNA(Glu) + Diphosphate | cytosol | 6.1.1.24 | WP_013052885.1 or WP_041419768.1 | -
Glutamyl-tRNA reductase | L-Glutamyl-tRNA(Glu) + H+ + NADPH → L-Glutamate 1-semialdehyde + NADP+ + TRNA (Glu) | cytosol | 1.2.1.70 | WP_013052649.1 | -
Glutamate-1-semialdehyde aminotransferase | L-Glutamate 1-semialdehyde ⇌ 5-Amino-4-oxopentanoate | cytosol | 5.4.3.8 | WP_013050177.1 or WP_013052775.1 | -
Porphobilinogen synthase | 2 5-Amino-4-oxopentanoate → H+ + 2 H2O + Porphobilinogen | cytosol | 4.2.1.24 | WP_013053079.1 | -
Hydroxymethylbilane synthase | H2O + 4 Porphobilinogen → Hydroxymethylbilane + 4 Ammonium | cytosol | 4.3.1.8 | WP_013053104.1 | -
Uroporphyrinogen-III synthase | Hydroxymethylbilane → H2O + Uroporphyrinogen III | cytosol | 4.2.1.75 | WP_013053105.1 | -
Uroporphyrinogen methyltransferase | 2 S-Adenosyl-L-methionine + Uroporphyrinogen III → 2 S-Adenosyl-L-homocysteine + Dihydrosirohydrochlorin + H+ | cytosol | 2.1.1.107 | WP_013052786.1 or WP_013053106.1 or WP_041419612.1 | -
Sirohydrochlorin dehydrogenase (NAD) | Dihydrosirohydrochlorin + NAD+ → H+ + NADH + Sirohydrochlorin | cytosol | 1.3.1.76 | WP_013052786.1 or WP_041419612.1 | -
Uroporphyrinogen decarboxylase (uroporphyrinogen III) | 4 H+ + Uroporphyrinogen III → 4 CO2 + Coproporphyrinogen III | cytosol | 4.1.1.37 | WP_013053172.1 | -
Coproporphyrinogen oxidase (O2 required) | Coproporphyrinogen III + 2 H+ + O2 → 2 CO2 + 2 H2O + Protoporphyrinogen IX | cytosol | 1.3.3.3 | WP_013049356.1 or WP_013050198.1 or WP_013053156.1 | -
Protoporphyrinogen oxidase (aerobic) | 1.5 O2 + Protoporphyrinogen IX → 3 H2O + Protoporphyrin | cytosol | 1.3.3.4 | WP_013049858.1 or WP_013052647.1 | -
Oxygen Independent coproporphyrinogen-III oxidase | 2 S-Adenosyl-L-methionine + Coproporphyrinogen III → 2 CO2 + 2 5'-Deoxyadenosine + 2 L-Methionine + Protoporphyrinogen IX | cytosol | 1.3.99.22 | WP_013049368.1 or WP_013050319.1 | -
O-Phospho-4-hydroxy-L-threonine:2-oxoglutarate aminotransferase | L-Glutamate + 2-Oxo-3-hydroxy-4-phosphobutanoate ⇌ 2-Oxoglutarate + O-Phospho-4-hydroxy-L-threonine | cytosol | 2.6.1.52 | WP_013051345.1 | -
2-succinyl-5-enolpyruvyl-6-hydroxy-3-cyclohexene-1-carboxylate synthase | 2-Oxoglutarate + H+ + Isochorismate → 2-succinyl-5-enolpyruvyl-6-hydroxy-3-cyclohexene-1-carboxylate + CO2 | cytosol | 2.2.1.9 | WP_013049506.1 | -
2-succinyl-6-hydroxy-2,4-cyclohexadiene 1-carboxylate synthase | 2-succinyl-5-enolpyruvyl-6-hydroxy-3-cyclohexene-1-carboxylate → 2-Succinyl-6-hydroxy-2,4-cyclohexadiene-1-carboxylate + Pyruvate | cytosol | 4.2.99.20 | WP_013049505.1 | -
4-Hydroxy-L-threonine synthase | H2O + O-Phospho-4-hydroxy-L-threonine → 4-Hydroxy-L-threonine + Phosphate | cytosol | 4.2.3.1 | WP_013050259.1 | -
4-Hydroxy-L-threonine kinase | 4-Hydroxy-L-threonine + ATP → ADP + H+ + O-Phospho-4-hydroxy-L-threonine | cytosol | 2.7.1 | WP_013050258.1 | -
4-amino-2-methyl-5-phosphomethylpyrimidine synthetase | 5-amino-1-(5-phospho-D-ribosyl)imidazole + H2O → 4-Amino-2-methyl-5-phosphomethylpyrimidine + 2 Formate + 4 H+ | cytosol | - | WP_041419890.1 | -
Phosphomethylpyrimidine kinase | 4-Amino-2-methyl-5-phosphomethylpyrimidine + ATP → 2-Methyl-4-amino-5-hydroxymethylpyrimidine diphosphate + ADP | cytosol | 2.7.4.7 | - | -
4-amino-2-methyl-5-phosphomethylpyrimidine synthetase | 5-amino-1-(5-phospho-D-ribosyl)imidazole + H2O + NAD+ → 4-Amino-2-methyl-5-phosphomethylpyrimidine + 2 Formate + 3 H+ + NADH | cytosol | - | WP_041419890.1 | -
Aspartate 1-decarboxylase | L-Aspartate + H+ → Beta-Alanine + CO2 | cytosol | 4.1.1.15 | WP_041420383.1 | -
Pantothenate synthase | Beta-Alanine + ATP + (R)-Pantoate → AMP + H+ + (R)-Pantothenate + Diphosphate | cytosol | 6.3.2.1 | WP_013052890.1 | -
Pantothenate kinase | ATP + (R)-Pantothenate → D-4'-Phosphopantothenate + ADP + H+ | cytosol | 2.7.1.33 | WP_013053432.1 | -
Phosphopantothenate-cysteine ligase | D-4'-Phosphopantothenate + CTP + L-Cysteine → N-((R)-4-Phosphopantothenoyl)-L-cysteine + CMP + H+ + Diphosphate | cytosol | 6.3.2.5 | WP_013053322.1 | -
Phosphopantothenoylcysteine decarboxylase | N-((R)-4-Phosphopantothenoyl)-L-cysteine + H+ → CO2 + Pantetheine 4'-phosphate | cytosol | 4.1.1.36 | WP_013053322.1 | -
Pantetheine-phosphate adenylyltransferase | ATP + H+ + Pantetheine 4'-phosphate → Dephospho-CoA + Diphosphate | cytosol | 2.7.7.3 | WP_013049397.1 | -
Dephospho-CoA kinase | ATP + Dephospho-CoA → ADP + CoA + H+ | cytosol | 2.7.1.24 | WP_013049540.1 | -
L-aspartate oxidase | L-Aspartate + Ubiquinone-8 → H+ + Iminoaspartate + Ubiquinol-8 | cytosol | - | WP_013050213.1 | -
L-aspartate oxidase | L-Aspartate + Fumarate → H+ + Iminoaspartate + Succinate | cytosol | 1.5.99 | WP_013050213.1 | -
L-aspartate oxidase | L-Aspartate + O2 → H+ + Hydrogen peroxide + Iminoaspartate | cytosol | 1.4.3.16 | WP_013050213.1 | -
Biotin synthase (ala-L producing) | L-Cysteine + Dethiobiotin → L-Alanine + Biotin + 2 H+ | cytosol | - | WP_013051980.1 | -
Biotin synthase | S-Adenosyl-L-methionine + Dethiobiotin + Sulfur → Biotin + 5'-Deoxyadenosine + H+ + L-Methionine | cytosol | 2.8.1.6 | WP_013051980.1 | -
Cobinamide adenyltransferase | ATP + Cobinamide + H+ ⇌ Adenosyl cobinamide + Inorganic triphosphate | cytosol | 2.5.1.17 | WP_013049944.1 | -
Cob(I)alamin adenosyltransferase | ATP + Cob(I)alamin + H+ ⇌ Adenosylcobalamin + Inorganic triphosphate | cytosol | 2.5.1.17 | WP_013049944.1 | -
Cobinamide adenyltransferase | ATP + Cobinamide + H2O → Adenosyl cobinamide + Phosphate + Diphosphate | cytosol | - | WP_013049944.1 | -
Cob(I)alamin adenosyltransferase | ATP + Cob(I)alamin + H2O → Adenosylcobalamin + Phosphate + Diphosphate | cytosol | 2.5.1.17 | WP_013049944.1 | -
Chorismate pyruvate lyase | Chorismate → 4-Hydroxybenzoate + Pyruvate | cytosol | 4.1.3.40 | WP_013053513.1 | -
Cyclic pyranopterin monophosphate synthase | GTP + H2O → Cyclic pyranopterin monophosphate + Diphosphate | cytosol | 4.1.99.18 | WP_013053500.1 and WP_013053501.1 | -
3,4-Dihydroxy-2-butanone-4-phosphate synthase | D-Ribulose 5-phosphate → 3,4-dihydroxy-2-butanone 4-phosphate + Formate + H+ | cytosol | 4.1.99.12 | WP_013052464.1 or WP_013053472.1 | -
Riboflavin synthase | 4-(1-D-Ribitylamino)-5-aminouracil + 3,4-dihydroxy-2-butanone 4-phosphate → 6,7-Dimethyl-8-(1-D-ribityl)lumazine + 2 H2O + Phosphate | cytosol | 2.5.1.78 | WP_013051582.1 or WP_013052463.1 | -
Riboflavin synthase | 2 6,7-Dimethyl-8-(1-D-ribityl)lumazine → 4-(1-D-Ribitylamino)-5-aminouracil + Riboflavin | cytosol | 2.5.1.9 | WP_013052463.1 or WP_013052465.1 | -
Flavin reductase | H+ + NADPH + Riboflavin → NADP+ + Reduced riboflavin | cytosol | 1.5.1.41 | WP_013053185.1 or (WP_013049860.1 and WP_013049861.1) | -
Flavin reductase (NAD) | H+ + NADH + Riboflavin → NAD+ + Reduced riboflavin | cytosol | 1.5.1.41 | WP_013053185.1 | -
Riboflavin kinase | ATP + Riboflavin → ADP + FMN + H+ | cytosol | 2.7.1.26 | WP_013050283.1 | -
FMN adenylyltransferase | ATP + FMN + H+ → FAD + Diphosphate | cytosol | 2.7.7.2 | WP_013050283.1 | -
FMN reductase | FMN + H+ + NADH → Reduced FMN + NAD+ | cytosol | 1.5.1.42 | WP_013051718.1 or WP_013053185.1 | -
FMN reductase | FMN + H+ + NADPH → Reduced FMN + NADP+ | cytosol | 1.5.1.39 | WP_013053185.1 or (WP_013049860.1 and WP_013049861.1) | -
2,3-dihydroxybenzoylserine hydrolase | 2,3-dihydroxybenzoylserine + H2O → 2,3-Dihydroxybenzoate + L-Serine | cytosol | - | - | -
2,3-dihydroxybenzoate adenylate synthase | 2,3-Dihydroxybenzoate + ATP → (2,3-Dihydroxybenzoyl)adenylate + Diphosphate | cytosol | 2.7.7.58 | - | -
Enterochelin synthase | 3 (2,3-Dihydroxybenzoyl)adenylate + 3 L-seryl-AMP → 6 AMP + Enterochelin + 6 H+ | cytosol | - | - | -
(L-seryl)adenylate synthase | ATP + H+ + L-Serine ⇌ Diphosphate + L-seryl-AMP | cytosol | - | WP_013053246.1 | -
Erythrose 4-phosphate dehydrogenase | D-Erythrose 4-phosphate + H2O + NAD+ ⇌ 4-Phospho-D-erythronate + 2 H+ + NADH | cytosol | 1.2.1.72 | WP_013049605.1 or WP_041419635.1 | -
Erythronate 4-phosphate (4per) dehydrogenase | 4-Phospho-D-erythronate + NAD+ ⇌ H+ + NADH + 2-Oxo-3-hydroxy-4-phosphobutanoate | cytosol | 1.1.1.290 | WP_013052150.1 | -
FAD reductase | FAD + H+ + NADH → FADH2 + NAD+ | cytosol | 1.5.1.45 | WP_013053185.1 | -
FAD reductase | FAD + H+ + NADPH → FADH2 + NADP+ | cytosol | 1.5.1.45 | WP_013049860.1 and WP_013049861.1 | -
GDP diphosphokinase | ATP + GDP → AMP + H+ + Guanosine 3',5'-bis(diphosphate) | cytosol | 2.7.6.5 | WP_013052446.1 or WP_013053340.1 | -
Guanosine-3',5'-bis(diphosphate) 3'-diphosphatase | H2O + Guanosine 3',5'-bis(diphosphate) → GDP + Diphosphate | cytosol | 3.1.7.2 | WP_013053340.1 | -
Glutathione hydralase (periplasmic) | Reduced glutathione + H2O → Cys-Gly + L-Glutamate | periplasm | 3.4.19, 3.4.19.13 | WP_013051895.1 | -
GTP cyclohydrolase I | GTP + H2O → 2-Amino-4-hydroxy-6-(erythro-1,2,3-trihydroxypropyl)dihydropteridine triphosphate + Formate + H+ | cytosol | 3.5.4.16 | WP_013053326.1 | -
Dihydroneopterin triphosphate pyrophosphatase | 2-Amino-4-hydroxy-6-(erythro-1,2,3-trihydroxypropyl)dihydropteridine triphosphate + H2O → Dihydroneopterin monophosphate + H+ + Diphosphate | cytosol | 3.6.1.67 | WP_013049537.1 or WP_013051442.1 or WP_013053315.1 or WP_041419674.1 | -
Dihydroneopterin monophosphate dephosphorylase | Dihydroneopterin monophosphate + H2O → Dihydroneopterin + Phosphate | cytosol | 3.6.1.- | WP_013051442.1 or WP_013053315.1 or WP_041419674.1 | -
Dihydroneopterin aldolase reversible | Dihydroneopterin ⇌ 6-hydroxymethyl dihydropterin + Glycolaldehyde | cytosol | 4.1.2.25 | WP_013050166.1 | -
6-hydroxymethyl-dihydropterin pyrophosphokinase | 6-hydroxymethyl dihydropterin + ATP → 6-hydroxymethyl-dihydropterin pyrophosphate + AMP + H+ | cytosol | 2.7.6.3 | WP_013052887.1 | -
GTP cyclohydrolase II (25drapp) | GTP + 3 H2O → 2,5-Diamino-6-(ribosylamino)-4-(3H)-pyrimidinone 5'-phosphate + Formate + 2 H+ + Diphosphate | cytosol | 3.5.4.25 | WP_013052197.1 or WP_013052464.1 | -
Diaminohydroxyphosphoribosylaminopryrimidine deaminase (25drapp) | 2,5-Diamino-6-(ribosylamino)-4-(3H)-pyrimidinone 5'-phosphate + H+ + H2O → 5-Amino-6-(5'-phosphoribosylamino)uracil + Ammonium | cytosol | 3.5.4.26 | WP_013052466.1 or WP_013053343.1 | -
5-amino-6-(5-phosphoribosylamino)uracil reductase | 5-Amino-6-(5'-phosphoribosylamino)uracil + H+ + NADPH → 5-Amino-6-(5'-phosphoribitylamino)uracil + NADP+ | cytosol | 1.1.1.193 | WP_013052466.1 or WP_013053343.1 | -
Pyrimidine phosphatase | 5-Amino-6-(5'-phosphoribitylamino)uracil + H2O → 4-(1-D-Ribitylamino)-5-aminouracil + Phosphate | cytosol | 3.1.3.- | - | -
GTP diphosphokinase | ATP + GTP → AMP + Guanosine 3'-diphosphate 5'-triphosphate + H+ | cytosol | 2.7.6.5 | WP_013052446.1 | -
Guanosine 3'-diphosphate 5'-triphosphate 3'-diphosphatase | Guanosine 3'-diphosphate 5'-triphosphate + H2O → GTP + Diphosphate | cytosol | 3.1.7.2 | WP_013053340.1 | -
Guanosine-5'-triphosphate,3'-diphosphate diphosphatase | Guanosine 3'-diphosphate 5'-triphosphate + H2O → H+ + Phosphate + Guanosine 3',5'-bis(diphosphate) | cytosol | 3.6.1.40 | WP_041420078.1 | -
Hydroxymethylpyrimidine kinase (ATP) | 4-Amino-5-hydroxymethyl-2-methylpyrimidine + ATP → 4-Amino-2-methyl-5-phosphomethylpyrimidine + ADP + H+ | cytosol | 2.7.1.49 | WP_013050938.1 | -
Isochorismate synthase | Chorismate ⇌ Isochorismate | cytosol | 5.4.4.2 | WP_041419537.1 | -
Lipoyl(octanoyl) transferase | H+ + Octanoyl-ACP (n-C8:0ACP) → Acyl carrier protein + Octanoate (protein bound) | cytosol | - | WP_041420426.1 | -
3-methyl-2-oxobutanoate hydroxymethyltransferase | 3-Methyl-2-oxobutanoate + H2O + 5,10-Methylenetetrahydrofolate → 2-Dehydropantoate + 5,6,7,8-Tetrahydrofolate | cytosol | 2.1.2.11 | WP_013052888.1 | -
2-dehydropantoate 2-reductase | 2-Dehydropantoate + H+ + NADPH → NADP+ + (R)-Pantoate | cytosol | 1.1.1.169 | WP_013052624.1 or WP_013053133.1 | -
NAD diphosphatase | H2O + NAD+ → AMP + 2 H+ + NMN | cytosol | 3.6.1.9 | WP_013050941.1 | -
Nicotinamide-nucleotide adenylyltransferase | ATP + H+ + NMN → NAD+ + Diphosphate | cytosol | 2.7.7.18 | WP_013052669.1 | -
NAD kinase | ATP + NAD+ → ADP + H+ + NADP+ | cytosol | 2.7.1.23 | WP_013050399.1 | -
NAD synthase (nh3) | ATP + Deamino-NAD+ + Ammonium → AMP + H+ + NAD+ + Diphosphate | cytosol | 6.3.1.5 | WP_013051023.1 | -
Nmn hydrolysis | H2O + NMN → Phosphate + N Ribosylnicotinamide C11H15N2O5 | extracellular space | 3.1.3.5 | WP_013049861.1 | -
Nicotinamidase | H2O + Nicotinamide → Nicotinate + Ammonium | cytosol | 3.5.1.19 | WP_013049834.1 | -
Tyrosine lyase | S-Adenosyl-L-methionine + NADPH + L-Tyrosine → P-Cresol + 5'-Deoxyadenosine + Dehydroglycine + H+ + L-Methionine + NADP+ | cytosol | 4.1.99.19 | WP_013051642.1 | -